miR-455-3p.1 (seed CAGUCCA)
Mus musculus, TargetScanHuman 8.0

Members: mmu-miR-455-3p.1 GCAGUCCACGGGCAUAUACAC

Method: default predictions from seed matches in 3' UTRs; a lower score predicts stronger repression; sites lie in this species' sequence aligned to the human 3' UTR, and genes are matched by the human symbol

Cumulative weighted context++ score -0.4 or lower (21):
- Bcl2l12 (BCL2 like 12)
- Camk2n1 (calcium/calmodulin-dependent protein kinase II inhibitor 1)
- Cul3 (cullin 3)
- Dynll1 (dynein light chain LC8-type 1)
- Gabarapl2 (GABA type A receptor associated protein like 2)
- Hoxc4 (homeobox C4)
- LRP5L
- Maf (MAF bZIP transcription factor)
- Ndufa2 (NADH:ubiquinone oxidoreductase subunit A2)
- Nfib (nuclear factor I/B)
- Nfkbid (nuclear factor of kappa light polypeptide gene enhancer in B cells inhibitor, delta)
- Pax6 (paired box 6)
- Ppfia3 (protein tyrosine phosphatase, receptor type, f polypeptide (PTPRF), interacting protein (liprin), alpha 3)
- Rer1 (retention in endoplasmic reticulum sorting receptor 1)
- Rtcb (RNA 2',3'-cyclic phosphate and 5'-OH ligase)
- Rtn4 (reticulon 4)
- Slc25a3 (solute carrier family 25 (mitochondrial carrier, phosphate carrier), member 3)
- Snn (stannin)
- TAZ
- Tmem156 (transmembrane protein 156)
- Zbtb18 (zinc finger and BTB domain containing 18)

Score from -0.4 to -0.2 (70):
Abcf3, Anp32b, Aph1a, Arx, Atxn7l3, Brinp2, Calr, Ccnh, Cdk17, Cnot6, Colec12, Cpne4, Ctnnd1, Dcun1d1, Dlg4, Dnajb1, Dynll2, Efnb3, Ei24, Esco1, Fam168b, Fbxo42, Fmnl2, Gtpbp1, H2ax,
H2az1, Hbegf, Hif1an, Hsf1, Ints13, Itga1, Klkb1, Kpna3, Lhx2, Mepce, Mfsd2a, Mospd1, Nr2f1, Nr2f2, Nrep, Ostm1, Paqr8, Phb1, Pnck, Pnpla6, Pou3f3, Ppp1r27, Ppp2r2a, Rab35, RP11-122A3.2,
Rtl3, Scyl1, Selenow, Smad2, Sox12, Spata2, Ssr1, Ssr3, Stk17b, Suv39h1, Tardbp, Tesk2, Timm23, Tmed10, Tor1b, Traf1, Traf4, Ube2q2, Vsnl1, Zfp36l1

Score weaker than -0.2, or not scored (201):
Ank3 Chek2 Rnf185 Il7r Arhgap32 Fam184a Vwa5b1 Epm2aip1 Leng8 Slc35f1 Spry3 Gtf3c2 Nemp2 Grik2 Klhl24 Foxp2 Tenm3 C6orf132 Htra3 Kmt2c Spred3 Scn2b Hdac2 Wnt2b Ccdc85c
Bmpr1a Hoxb5 Ctdspl2 Ltbp4 Rims3 RP11-766F14.2 Usp47 Bace1 Atp2b1 Lmo4 Ppp6c Tmed7 Fbxo45 Mif4gd Ppp1r10 Tcf25 Smg1 Acacb Cacna2d2 Itgb1 Lypd3 Zfhx4 Fndc5 Josd1 Sfxn5
Tpt1 Cdc42se1 Syt14 Gprin3 H13 Tob1 Sfpq Kmt2a Ptprr Sar1a Btg2 Sox6 Robo1 Fam53c Zbtb20 Samd5 Mga Pak2 Plekha3 Plekhg3 Etv1 S100pbp Snx2 Hagh Mettl15
Bmpr2 Tcf7l1 Dnmt3a Fbxl15 Psme3 Septin6 Dip2a Snx12 Elf3 Nrxn1 Slc1a3 Nup153 Lpar2 B3gat1 Cdc37l1 Lcor Angel2 ARHGAP19-SLIT1 Kif5a Pde3b Zfp462 Foxk2 Cdon Arhgap35 Wdr91
Sgsm2 Galnt7 Adgrl2 Smtn Rxrb Cbln2 Wdr26 Map3k1 Naa30 Atxn7 Zc3h10 Gpd2 Xiap Kalrn Brpf1 Trim3 Etv6 Creb3l3 Grb10 Pitx1 Gmeb1 C11orf30 Myo6 Pik3r1 Rgp1
Gdpd5 Nln Tle4 Adap1 Csrnp1 Prelid2 Arih1 Aak1 Spry1 Celsr3 Pwwp2a RP11-770J1.4 Ubfd1 Id2 Dyrk2 Dgkh Hspbap1 Scube2 Trim46 Ptpn9 Ypel3 Cltc Acan Rnf146 Nek8
Csrnp3 Prelp Rusc1 Jpt1 Plagl2 Chst11 Slc9a5 Lhx8 Zfyve1 Tmem64 Sord Vgll4 Prr19 Iqgap1 Lrrc75a Runx1t1 Dlg3 Prss8 Soat1 Stk40 Vcam1 Socs7 Eif4e Sall1 Osbpl8
Tenm4 Kpna6 Scrt2 Armc8 Kcnj4 Tln2 Otp Pcbp2 Ntng1 Mpp2 Pum2 Crebzf Uckl1 Il1rapl1 Gdap1l1 C12orf73 Rere Flnb Cdk19 Otub2 Kcnj13 Kcna6 Ago1 Ago4 Zswim6
Cnbp
